Organism: Streptomyces monashensis. Proteins placed by automatic annotation (unreviewed entries).

Sub-pathway: phosphatidylethanolamine from CDP-diacylglycerol
Step 2 of 2: phosphatidylserine decarboxylase (EC 4.1.1.65). Genes: psd (BIV23_32830, A0A1S2PTT0)
  a 1,2-diacyl-sn-glycero-3-phospho-L-serine + H(+) = a 1,2-diacyl-sn-glycero-3-phosphoethanolamine + CO2 [RHEA:20828]

Pathway: phosphatidylethanolamine biosynthesis (phospholipid metabolism) in Streptomyces monashensis.
